One subsystem of Gut microbiome atlas model msp_1239, a genome-scale metabolic model of unclassified Christensenellaceae-Catabacteriaceae (metagenomic species pangenome msp_1239): 4 reactions.
The model file names no subsystems; reactions are grouped by the subsystem or pathway that their identifiers have in BiGG, VMH, KEGG or MetaCyc, so a group may be only a fragment of its pathway.

1. L-Alanine racemase, EC 5.1.1.1
   L-Alanine <-> D-Alanine  (cytosol)

2. D-Alanine:2-oxoglutarate aminotransferase, EC 2.6.1.21
   2-Oxoglutarate + D-Alanine <-> Pyruvate + D-Glutamate  (cytosol)

3. D-AlanineD-Alanine ligase (ADP-forming), EC 6.3.2.4
   ATP + 2 D-Alanine -> ADP + Phosphate + H+ + Ala-Ala  (cytosol)

4. D-Alanine:poly(ribitol phosphate) ligase (AMP-forming), EC 6.1.1.13
   ATP + D-Alanine + (Ribitol phosphate)n <-> PPi + AMP + O-D-Alanyl-poly(ribitol phosphate)  (cytosol)

Subsystem: D-Alanine metabolism